Organism: Homo sapiens
Evidence: text mining, prediction, high-throughput screens or automatic expansion of pathway diagrams; not curated as such by hand

Text-mined or predicted regulation:
AKT1 (RAC-alpha serine/threonine-protein kinase) acts on [this gene product] [NetworKIN; PMID 17570479]
CDK2 (Cyclin-dependent kinase 2) acts on [this gene product] [NetworKIN; PMID 17570479]
CSNK2A2 (Casein kinase II subunit alpha') acts on [this gene product] [NetworKIN; PMID 17570479]
EGF (Pro-epidermal growth factor) acts on [this gene product] [BEL-Large-Corpus; PMID 17081983]
GSK3B (Glycogen synthase kinase-3 beta) acts on [this gene product] [NetworKIN; PMID 17570479]
MAPK14 (Mitogen-activated protein kinase 14) acts on [this gene product] [NetworKIN; PMID 17570479]
PRKCA (Protein kinase C alpha type) acts on [this gene product] [NetworKIN; PMID 17570479]
RPS6KA3 (Ribosomal protein S6 kinase alpha-3) acts on [this gene product] [NetworKIN; PMID 17570479]
AR (Androgen receptor) regulates transcription of [this gene product] [HTRIdb, ReMap, DoRothEA confidence D; PMID 20610535]
TCF12 (Transcription factor 12) induces transcription of [this gene product] [ExTRI; PMID 21999571]
Transcription factors without a cited paper, each regulates transcription of [this gene product]: ARID2, BRF2, CDX2, CEBPB, DUX4, GATA6, GLYR1, KLF4, LEF1, NR1H2, PBX3, PDX1, POU5F1, PROX1, RUNX2, RUNX3, SMAD3, TCF7, ZNF750 [ReMap, DoRothEA confidence D]; CEBPA, CTCF, E2F1, EGR1, GATA2, GATA3, PRDM14, RUNX1, STAT1, TAL1, TFAP2C [PAZAR, DoRothEA confidence D]; EP300, JUN [ENCODE-distal]; FOS [ENCODE-distal, PAZAR, DoRothEA confidence D]; FOXA1, HNF4A [PAZAR, ReMap, DoRothEA confidence B]; FOXA2, PGR [HOCOMOCO, ReMap, DoRothEA confidence C]; NFIC [JASPAR, ReMap, DoRothEA confidence C]; PRDM1 [ARACNe-GTEx, ReMap, DoRothEA confidence C]
Phosphorylation at Ser867 by CSNK2A2 [KEA; PMID 17570479]
Phosphorylation at Ser895 by PRKCA [KEA; PMID 17570479]
Phosphorylation at Ser960 by CDK2 [KEA; PMID 17570479]; GSK3B [KEA; PMID 17570479]
Phosphorylation at Ser988 by CDK2 [KEA; PMID 17570479]; GSK3B [KEA; PMID 17570479]; MAPK14 [KEA; PMID 17570479]
Phosphorylation at Ser991 by CDK2 [KEA; PMID 17570479]; GSK3B [KEA; PMID 17570479]; MAPK14 [KEA; PMID 17570479]
Phosphorylation at Ser1026 by CDK2 [KEA; PMID 17570479]
Phosphorylation at Thr1048 by CDK2 [KEA; PMID 17570479]; MAPK14 [KEA; PMID 17570479]
Phosphorylation at Ser1182 by EGF [BEL-Large-Corpus; PMID 17081983]
Phosphorylation at Ser1493 by AKT1 [KEA; PMID 17570479]; PRKCA [KEA; PMID 17570479]; RPS6KA3 [KEA; PMID 17570479]
Phosphorylation at Ser1510 by RPS6KA3 [KEA; PMID 17570479]

Target: LMO7
Identifier: Q8WWI1
Protein name: LIM domain only protein 7